L-isoleucine biosynthesis in Paenarthrobacter aurescens TC1

Class: Amino-acid biosynthesis. Proteins placed by automatic annotation (unreviewed entries).

Sub-pathway: L-isoleucine from 2-oxobutanoate
Step 1 of 4: acetolactate synthase (EC 2.2.1.6). Genes: ilvN (AAur_2508, A1R7M0), ilvB (AAur_2509, A1R7M1)
  2 pyruvate + H(+) = (2S)-2-acetolactate + CO2 [RHEA:25249]
Step 2 of 4: ketol-acid reductoisomerase (NADP(+)) (EC 1.1.1.86); ketol-acid reductoisomerase [NAD(P)(+)] (EC 1.1.1.383). Genes: ilvC (AAur_2507, A1R7L9)
  (2R)-2,3-dihydroxy-3-methylbutanoate + NADP(+) = (2S)-2-acetolactate + NADPH + H(+) [RHEA:22068]
  (2R,3R)-2,3-dihydroxy-3-methylpentanoate + NADP(+) = (S)-2-ethyl-2-hydroxy-3-oxobutanoate + NADPH + H(+) [RHEA:13493]
Step 3 of 4: dihydroxy-acid dehydratase (EC 4.2.1.9). Genes: ilvD (AAur_2510, A1R7M2)
  (2R)-2,3-dihydroxy-3-methylbutanoate = 3-methyl-2-oxobutanoate + H2O [RHEA:24809]
  (2R,3R)-2,3-dihydroxy-3-methylpentanoate = (S)-3-methyl-2-oxopentanoate + H2O [RHEA:27694]
Step 3 of 4: dihydroxy-acid dehydratase (EC 4.2.1.9). Genes: ilvD (AAur_0356, A1R1Q9)
  (2R,3R)-2,3-dihydroxy-3-methylpentanoate = (S)-3-methyl-2-oxopentanoate + H2O [RHEA:27694]
  (2R)-2,3-dihydroxy-3-methylbutanoate = 3-methyl-2-oxobutanoate + H2O [RHEA:24809]
Step 4 of 4: branched-chain-amino-acid transaminase (EC 2.6.1.42). Genes: ilvE (AAur_2497, A1R7K9)
  L-valine + 2-oxoglutarate = 3-methyl-2-oxobutanoate + L-glutamate [RHEA:24813]
  L-leucine + 2-oxoglutarate = 4-methyl-2-oxopentanoate + L-glutamate [RHEA:18321]
  L-isoleucine + 2-oxoglutarate = (S)-3-methyl-2-oxopentanoate + L-glutamate [RHEA:24801]
